# Spliceosome - Helianthus annuus (common sunflower)
KEGG pathway han03040
Organism: Helianthus annuus (common sunflower) (Eukaryotes > Plants > Eudicots > Daisy family)
Genes are placed on KEGG's reference pathway by orthology. The organism may not use every step.
Class: Genetic Information Processing > Transcription

After transcription, eukaryotic mRNA precursors contain protein-coding exons and noncoding introns. In the following splicing, introns are excised and exons are joined by a macromolecular complex, the spliceosome. The standard spliceosome is made up of five small nuclear ribonucleoproteins (snRNPs), U1, U2, U4, U5, and U6 snRNPs, and several spliceosome-associated proteins (SAPs). Spliceosomes are not a simple stable complex, but a dynamic family of particles that assemble on the mRNA precursor and help fold it into a conformation that allows transesterification to proceed. Various spliceosome forms (e.g. A-, B- and C-complexes) have been identified.

[Genes]
118482341: U1 spliceosomal RNA [K14276]
118484546: U1 spliceosomal RNA [K14276]
118481624: U1 spliceosomal RNA [K14276]
118481415: U1 spliceosomal RNA [K14276]
118481515: U1 spliceosomal RNA [K14276]
118481549: U1 spliceosomal RNA [K14276]
118482374: U1 spliceosomal RNA [K14276]
118486811: U1 spliceosomal RNA [K14276]
118483516: U1 spliceosomal RNA [K14276]
118481471: U1 spliceosomal RNA [K14276]
118481616: U1 spliceosomal RNA [K14276]
118481640: U2 spliceosomal RNA [K14277]
118483560: U2 spliceosomal RNA [K14277]
118490766: U2 spliceosomal RNA [K14277]
118490877: U2 spliceosomal RNA [K14277]
118491010: U2 spliceosomal RNA [K14277]
118486824: U2 spliceosomal RNA [K14277]
118490735: U2 spliceosomal RNA [K14277]
118490725: U2 spliceosomal RNA [K14277]
118491032: U2 spliceosomal RNA [K14277]
118490728: U2 spliceosomal RNA [K14277]
118479955: U2 spliceosomal RNA [K14277]
118490788: U4 spliceosomal RNA [K14278]
118490794: U4 spliceosomal RNA [K14278]
118484589: U4 spliceosomal RNA [K14278]
118481340: U4 spliceosomal RNA [K14278]
118486171: U4 spliceosomal RNA [K14278]
118486829: U4 spliceosomal RNA [K14278]
118486832: U4 spliceosomal RNA [K14278]
118482554: U5 spliceosomal RNA [K14279]
118492769: U5 spliceosomal RNA [K14279]
118489524: U5 spliceosomal RNA [K14279]
118491835: U5 spliceosomal RNA [K14279]
118482506: U5 spliceosomal RNA [K14279]
118483153: U6 spliceosomal RNA [K14280]
118483146: U6 spliceosomal RNA [K14280]
118483044: U6 spliceosomal RNA [K14280]
118483158: U6 spliceosomal RNA [K14280]
118488629: U6 spliceosomal RNA [K14280]
110941625: U6 spliceosomal RNA [K14280]
118486194: U6 spliceosomal RNA [K14280]
110937570: DEAD-box ATP-dependent RNA helicase 42 [K12811; EC 5.6.2.7]
110917001: DEAD-box ATP-dependent RNA helicase 15 isoform X1 [K12812; EC 5.6.2.7]
110891513: DEAD-box ATP-dependent RNA helicase 15 isoform X1 [K12812; EC 5.6.2.7]
110917398: DEAD-box ATP-dependent RNA helicase 15 isoform X1 [K12812; EC 5.6.2.7]
110879639: pre-mRNA-splicing factor ATP-dependent RNA helicase DEAH1 [K12813; EC 5.6.2.6]
110886153: pre-mRNA-splicing factor ATP-dependent RNA helicase DEAH1 isoform X1 [K12813; EC 5.6.2.6]
110896121: pre-mRNA-splicing factor ATP-dependent RNA helicase DEAH7 [K12815; EC 5.6.2.6]
110909944: pre-mRNA-splicing factor ATP-dependent RNA helicase DEAH7 [K12815; EC 5.6.2.6]
110912482: pre-mRNA-processing factor 17 [K12816]
110943747: pre-mRNA-splicing factor 18 [K12817]
110921441: probable pre-mRNA-splicing factor ATP-dependent RNA helicase DEAH4 [K12818; EC 5.6.2.6]
110886975: probable pre-mRNA-splicing factor ATP-dependent RNA helicase DEAH5 [K12818; EC 5.6.2.6]
110928458: probable pre-mRNA-splicing factor ATP-dependent RNA helicase DEAH5 [K12818; EC 5.6.2.6]
110878399: pre-mRNA-splicing factor ATP-dependent RNA helicase DEAH10 [K12818; EC 5.6.2.6]
110913264: ATP-dependent RNA helicase DEAH11, chloroplastic [K12818; EC 5.6.2.6]
110879435: pre-mRNA-splicing factor SLU7-A [K12819]
110879438: pre-mRNA-splicing factor SLU7 [K12819]
110941397: pre-mRNA-splicing factor SLU7 isoform X1 [K12819]
110910052: probable pre-mRNA-splicing factor ATP-dependent RNA helicase DEAH2 [K12820; EC 5.6.2.6]
110885822: small nuclear ribonucleoprotein-associated protein B' [K11086]
110872447: small nuclear ribonucleoprotein-associated protein B'-like [K11086]
110890085: small nuclear ribonucleoprotein SmD1a [K11087]
110884131: small nuclear ribonucleoprotein SmD1a [K11087]
110937055: small nuclear ribonucleoprotein SmD1a isoform X1 [K11087]
110864234: small nuclear ribonucleoprotein Sm D2 isoform X1 [K11096]
110892545: small nuclear ribonucleoprotein Sm D2-like [K11096]
110929616: small nuclear ribonucleoprotein Sm D2 [K11096]
110937046: small nuclear ribonucleoprotein Sm D2 [K11096]
110894747: small nuclear ribonucleoprotein SmD3b [K11088]
110899112: small nuclear ribonucleoprotein SmD3b [K11088]
110886396: small nuclear ribonucleoprotein E [K11097]
118484794: small nuclear ribonucleoprotein E-like [K11097]
110904571: probable small nuclear ribonucleoprotein F [K11098]
110868228: probable small nuclear ribonucleoprotein F isoform X1 [K11098]
110867971: probable small nuclear ribonucleoprotein G [K11099]
110867984: probable small nuclear ribonucleoprotein G [K11099]
110873316: probable small nuclear ribonucleoprotein G [K11099]
110868129: U1 small nuclear ribonucleoprotein 70 kDa [K11093]
110908982: U1 small nuclear ribonucleoprotein 70 kDa [K11093]
110937021: U1 small nuclear ribonucleoprotein A [K11091]
110889773: U1 small nuclear ribonucleoprotein C [K11095]
110943598: U1 small nuclear ribonucleoprotein C [K11095]
110898498: pre-mRNA-processing protein 40A [K12821]
110885154: pre-mRNA-processing protein 40A isoform X1 [K12821]
110896031: RNA-binding protein 25 isoform X1 [K12822]
110904068: DEAD-box ATP-dependent RNA helicase 14 [K12823; EC 5.6.2.7]
110869714: ATP-dependent RNA helicase DBP2 [K12823; EC 5.6.2.7]
110885214: DEAD-box ATP-dependent RNA helicase 20 isoform X1 [K12823; EC 5.6.2.7]
110889864: DEAD-box ATP-dependent RNA helicase 14 [K12823; EC 5.6.2.7]
110889865: DEAD-box ATP-dependent RNA helicase 40 isoform X1 [K12823; EC 5.6.2.7]
110889866: ATP-dependent RNA helicase-like protein DB10 isoform X1 [K12823; EC 5.6.2.7]
110878325: ATP-dependent RNA helicase-like protein DB10 [K12823; EC 5.6.2.7]
110890370: DEAD-box ATP-dependent RNA helicase 52A isoform X1 [K12823; EC 5.6.2.7]
110912288: DEAD-box ATP-dependent RNA helicase 46 [K12823; EC 5.6.2.7]
110935525: DEAD-box ATP-dependent RNA helicase 20 [K12823; EC 5.6.2.7]
110926062: pre-mRNA-processing protein 40C [K12824]
118481934: transcription initiation factor TFIID subunit 15b-like [K13098]
110865136: U2 small nuclear ribonucleoprotein A' isoform X1 [K11092]
110941667: U2 small nuclear ribonucleoprotein A' [K11092]
110873206: U2 small nuclear ribonucleoprotein B'' [K11094]
110923717: uncharacterized protein LOC110923717 [K12825]
110898522: splicing factor 3A subunit 2 [K12826]
110878170: splicing factor SF3a60 homolog [K12827]
110927298: splicing factor 3B subunit 1 [K12828]
110915042: splicing factor 3B subunit 2 [K12829]
110935678: splicing factor 3B subunit 2 [K12829]
110908663: spliceosome-associated protein 130 A [K12830]
110908808: DNA damage-binding protein 1b [K12830]
110894867: spliceosome-associated protein 49 isoform X1 [K12831]
110941403: spliceosome-associated protein 49 [K12831]
110941939: splicing factor 3B subunit 4 [K12831]
110930887: uncharacterized protein At4g14342 [K12832]
110899956: uncharacterized protein At4g14342 [K12832]
110868420: splicing factor 3B subunit 6-like protein [K12833]
110904388: splicing factor 3B subunit 6-like protein [K12833]
110890784: PHD finger-like domain-containing protein 5A [K12834]
110939948: PHD finger-like domain-containing protein 5A [K12834]
110936364: DEAD-box ATP-dependent RNA helicase 24 [K12835; EC 5.6.2.7]
110865831: splicing factor U2af small subunit B [K12836]
110882231: splicing factor U2af small subunit B [K12836]
110926883: splicing factor U2af small subunit B [K12836]
110878945: splicing factor U2af large subunit B isoform X1 [K12837]
110889405: splicing factor U2af large subunit B isoform X1 [K12837]
110880513: splicing factor U2af large subunit A [K12837]
110890399: splicing factor U2af large subunit B isoform X1 [K12837]
110937130: splicing factor U2af large subunit B [K12837]
110910660: survival of motor neuron-related-splicing factor 30 isoform X2 [K12839]
110944008: DNA-damage-repair/toleration protein DRT111, chloroplastic [K12840]
110899320: protein RRC1 isoform X1 [K12842]
110930067: protein RRC1 isoform X1 [K12842]
110910253: sm-like protein LSM2 [K12621]
110943377: sm-like protein LSM2 [K12621]
110865805: sm-like protein LSM3B [K12622]
110890444: sm-like protein LSM3B [K12622]
110877795: sm-like protein LSM4 [K12623]
110929540: sm-like protein LSM4 [K12623]
110884488: sm-like protein LSM5 [K12624]
110936740: sm-like protein LSM5 [K12624]
110903944: sm-like protein LSM36B [K12625]
110895142: U6 snRNA-associated Sm-like protein LSm6 [K12625]
110916744: sm-like protein LSM7 [K12626]
110915665: sm-like protein LSM8 [K12627]
110878660: sm-like protein LSM8 [K12627]
110911890: protein RDM16 isoform X1 [K12843]
110915691: protein RDM16 isoform X1 [K12843]
118489201: U4/U6 small nuclear ribonucleoprotein PRP4-like protein [K12662]
110890643: peptidyl-prolyl cis-trans isomerase CYP22 [K09567; EC 5.2.1.8]
110873687: U4/U6 small nuclear ribonucleoprotein Prp31 homolog [K12844]
110893855: NHP2-like protein 1 [K12845]
110877334: NHP2-like protein 1 [K12845]
110886700: NHP2-like protein 1 [K12845]
110894569: U4/U6.U5 small nuclear ribonucleoprotein 27 kDa protein [K12846]
110932454: U4/U6.U5 tri-snRNP-associated protein 2 [K12847]
110939589: U4/U6.U5 tri-snRNP-associated protein 2 [K12847]
118488037: U4/U6.U5 tri-snRNP-associated protein 2-like [K12847]
110877497: SART-1 family protein DOT2 [K11984]
110885455: zinc finger matrin-type protein 2 isoform X1 [K12848]
110869180: pre-mRNA-splicing factor 38 [K12849]
110872434: pre-mRNA splicing factor SR-like 1 isoform X1 [K12850]
110886695: 110 kDa U5 small nuclear ribonucleoprotein component CLO [K12852]
110921052: DExH-box ATP-dependent RNA helicase DExH12 [K12854; EC 5.6.2.6]
110894103: DExH-box ATP-dependent RNA helicase DExH12 [K12854; EC 5.6.2.6]
110890756: protein STABILIZED1 [K12855]
110908440: protein STABILIZED1-like [K12855]
110935725: pre-mRNA-processing-splicing factor 8A [K12856]
110942492: U5 small nuclear ribonucleoprotein 40 kDa protein [K12857]
110865211: DEAD-box ATP-dependent RNA helicase 21 [K12858; EC 5.6.2.7]
110880232: thioredoxin-like protein YLS8 [K12859]
110890703: pre-mRNA-processing factor 19 [K10599; EC 2.3.2.27]
110877988: pre-mRNA-processing factor 19 [K10599; EC 2.3.2.27]
110872956: cell division cycle 5-like protein [K12860]
110930841: pre-mRNA-splicing factor SPF27 homolog [K12861]
110921148: protein pleiotropic regulatory locus 1 [K12862]
110873574: protein CWC15 homolog [K12863]
110942162: protein CWC15 homolog [K12863]
110864547: heat shock cognate 70 kDa protein 2 isoform X1 [K03283]
110864550: heat shock cognate 70 kDa protein [K03283]
110867123: heat shock cognate 70 kDa protein [K03283]
110872564: heat shock cognate 70 kDa protein 2 [K03283]
110886809: heat shock cognate 70 kDa protein [K03283]
110877876: stromal 70 kDa heat shock-related protein, chloroplastic [K03283]
110895197: heat shock 70 kDa protein 3 [K03283]
110876959: heat shock cognate 70 kDa protein 2 [K03283]
110893971: heat shock 70 kDa protein [K03283]
110884424: heat shock cognate 70 kDa protein [K03283]
110884425: heat shock 70 kDa protein [K03283]
110872944: heat shock cognate 70 kDa protein [K03283]
110884530: heat shock cognate 70 kDa protein [K03283]
110884052: heat shock cognate 70 kDa protein [K03283]
110885481: stromal 70 kDa heat shock-related protein, chloroplastic [K03283]
110885591: heat shock cognate 70 kDa protein-like [K03283]
110885593: heat shock cognate 70 kDa protein [K03283]
110885596: heat shock 70 kDa protein 4 [K03283]
110899791: LOW QUALITY PROTEIN: heat shock 70 kDa protein 18 [K03283]
110911952: heat shock cognate 70 kDa protein [K03283]
110918907: heat shock cognate 70 kDa protein [K03283]
110939857: heat shock cognate 70 kDa protein 2 [K03283]
110929947: heat shock cognate 70 kDa protein [K03283]
110918971: heat shock cognate 70 kDa protein 2 [K03283]
110918978: heat shock cognate 70 kDa protein 2 [K03283]
110925470: heat shock 70 kDa protein 4 [K03283]
110912729: heat shock cognate 70 kDa protein 2 [K03283]
110914447: heat shock cognate 70 kDa protein [K03283]
110914450: heat shock cognate 70 kDa protein [K03283]
110929044: stromal 70 kDa heat shock-related protein, chloroplastic [K03283]
110920375: heat shock 70 kDa protein 18 [K03283]
110932994: heat shock cognate 70 kDa protein [K03283]
110940194: heat shock cognate 70 kDa protein isoform X1 [K03283]
110905386: heat shock cognate 70 kDa protein [K03283]
110936435: heat shock cognate 70 kDa protein 2 [K03283]
110941405: stromal 70 kDa heat shock-related protein, chloroplastic [K03283]
110908257: heat shock cognate 70 kDa protein [K03283]
110909821: heat shock cognate 70 kDa protein isoform X1 [K03283]
110909823: heat shock cognate 70 kDa protein isoform X2 [K03283]
110909832: heat shock cognate 70 kDa protein [K03283]
110909833: heat shock cognate 70 kDa protein [K03283]
110909835: heat shock cognate 70 kDa protein [K03283]
110929117: LOW QUALITY PROTEIN: heat shock cognate 70 kDa protein [K03283]
110936043: heat shock cognate 70 kDa protein [K03283]
110940013: heat shock cognate 70 kDa protein 2 [K03283]
110940025: heat shock cognate 70 kDa protein 2 [K03283]
110940395: heat shock 70 kDa protein 4-like [K03283]
110906586: heat shock cognate 70 kDa protein 2 [K03283]
110939778: stromal 70 kDa heat shock-related protein, chloroplastic [K03283]
110941270: uncharacterized protein LOC110941270 [K12865]
110893758: SNW/SKI-interacting protein A [K06063]
110872449: pre-mRNA-splicing factor SYF1 [K12867]
110885573: pre-mRNA-splicing factor syf2 [K12868]
110882370: pre-mRNA-splicing factor syf2 [K12868]
110939558: pre-mRNA-splicing factor syf2 [K12868]
110885571: uncharacterized protein LOC110885571 [K12868]
110867993: crooked neck-like protein 1 [K12869]
110924111: crooked neck-like protein 1 [K12869]
110930937: pre-mRNA-splicing factor ISY1 homolog [K12870]
110908763: peptidyl-prolyl cis-trans isomerase CYP18-2 [K12733; EC 5.2.1.8]
110908018: coiled-coil domain-containing protein 12 isoform X1 [K12871]
110881180: zinc finger CCCH domain-containing protein 40 [K12872]
110890404: zinc finger CCCH domain-containing protein 49 [K12872]
110891351: protein BUD31 homolog 2 [K12873]
110898711: protein BUD31 homolog 2 [K12873]
110920763: RNA helicase aquarius [K12874]
110910921: calponin homology domain-containing protein DDB_G0272472 isoform X1 [K12875]
110912098: apoptotic chromatin condensation inducer in the nucleus isoform X1 [K12875]
110903685: apoptotic chromatin condensation inducer in the nucleus [K12875]
110864930: eukaryotic initiation factor 4A-3 [K13025; EC 5.6.2.7]
110920945: eukaryotic initiation factor 4A-3 [K13025; EC 5.6.2.7]
110891379: RNA-binding protein Y14A [K12876]
110883205: RNA-binding protein Y14A [K12876]
110912762: protein mago nashi homolog [K12877]
110878153: protein mago nashi homolog [K12877]
110922195: THO complex subunit 1 [K12878]
110895904: THO complex subunit 2 [K12879]
110873552: THO complex subunit 3 [K12880]
110865241: THO complex subunit 4A [K12881]
110911911: THO complex subunit 4D isoform X1 [K12881]
110904419: THO complex subunit 4A [K12881]
110904765: THO complex subunit 4A [K12881]
110909268: THO complex subunit 4D [K12881]
110890163: nuclear cap-binding protein subunit 1 [K12882]
110868360: nuclear cap-binding protein subunit 2 isoform X1 [K12883]
110904434: nuclear cap-binding protein subunit 2 [K12883]
110867616: UBP1-associated protein 2C isoform X1 [K12741]
110880234: heterogeneous nuclear ribonucleoprotein 1 [K12741]
110929564: heterogeneous nuclear ribonucleoprotein A1 [K12741]
110889713: heterogeneous nuclear ribonucleoprotein A1 [K12741]
110910366: UBP1-associated protein 2A [K12741]
110879648: glycine-rich RNA-binding protein 2, mitochondrial [K12741]
110910539: UBP1-associated protein 2A [K12741]
110897550: UBP1-associated protein 2A [K12741]
110898107: UBP1-associated protein 2C [K12741]
110917905: UBP1-associated protein 2C [K12741]
110904936: UBP1-associated protein 2A [K12741]
110909348: UBP1-associated protein 2B [K12741]
110915083: glycine-rich RNA-binding protein 2, mitochondrial [K12741]
110940509: heterogeneous nuclear ribonucleoprotein 1 [K12741]
110937471: glycine-rich RNA-binding protein 4, mitochondrial [K12741]
110864237: serine/arginine-rich-splicing factor SR34 isoform X1 [K12890]
110895981: serine/arginine-rich-splicing factor SR34 isoform X1 [K12890]
110877989: serine/arginine-rich splicing factor SR34A isoform X1 [K12890]
110919802: serine/arginine-rich splicing factor SR34B [K12890]
110904134: serine/arginine-rich-splicing factor SR34 [K12890]
110885463: serine/arginine-rich splicing factor SR30 [K12890]
110885464: serine/arginine-rich splicing factor SR30 isoform X1 [K12890]
110934440: serine/arginine-rich splicing factor SR34B [K12890]
110912091: serine/arginine-rich splicing factor SR34A [K12890]
110873467: serine/arginine-rich splicing factor SC35 [K12891]
110941083: serine/arginine-rich splicing factor SC35 isoform X1 [K12891]
110864838: serine/arginine-rich splicing factor RS31 [K12893]
110898764: serine/arginine-rich splicing factor RS40 isoform X1 [K12893]
110940563: serine/arginine-rich splicing factor RS40 isoform X1 [K12893]
110937553: serine/arginine-rich splicing factor RS31 isoform X2 [K12893]
110865106: serine/arginine-rich splicing factor RSZ22 [K12896]
110872502: serine/arginine-rich splicing factor RS2Z33 [K12896]
110909511: serine/arginine-rich splicing factor RSZ22-like [K12896]
110925763: serine/arginine-rich splicing factor RSZ22 isoform X1 [K12896]
110904980: serine/arginine-rich splicing factor RS2Z33 isoform X1 [K12896]
118479285: serine/arginine-rich splicing factor RSZ22A-like [K12896]
110909054: serine/arginine-rich splicing factor SR45a [K12897]
110898743: serine/arginine-rich SC35-like splicing factor SCL30A isoform X2 [K12900]
110890876: serine/arginine-rich SC35-like splicing factor SCL30A [K12900]
110876868: serine/arginine-rich SC35-like splicing factor SCL30A [K12900]
110868835: serine/arginine-rich SC35-like splicing factor SCL30 isoform X1 [K12900]
110908702: serine/arginine-rich SC35-like splicing factor SCL30A [K12900]
110878737: serine/arginine-rich SC35-like splicing factor SCL28 isoform X1 [K12900]
110898144: serine/arginine-rich SC35-like splicing factor SCL33 [K12900]
